Pathway: O-Antigen repeat unit biosynthesis - Corynebacterium minutissimum
KEGG pathway cmin00542
Organism: Corynebacterium minutissimum (Prokaryotes > Bacteria > Actinomycetota > Corynebacterium)
Derived from the reference map by orthology, which does not show that the pathway is active here.
Class: Metabolism > Glycan biosynthesis and metabolism

[Genes]
  rfe (NCTC10288_01472): UDP-N-acetylmuramyl pentapeptide phosphotransferase [K02851; EC 2.7.8.33, 2.7.8.35]
